MapMan bin: Phytohormone action > strigolactone > biosynthesis > carotenoid cleavage dioxygenase (CCD7)
Species: Physcomitrium patens
Database: MapMan bin assignment (MapMan store resource 542)
Identifier: 11.9.1.2
Parent bin: Phytohormone action > strigolactone > biosynthesis

Genes assigned to this bin (1):
- pp3c6_21550v3.1
